Organism: Heterocephalus glaber
Source: Rat Genome Database Pathway Ontology annotations
Evidence codes: ISO sequence orthology

Genes annotated directly: ISO from SMPDB (15):
Aldoa Dera Fbp1 G6pd Gpi Pfkl Pgd Pgls Pgm1 Prps1l1 Rbks Rpe Rpia Taldo1 Tkt

Pathway: transaldolase deficiency pathway
Transaldolase deficiency results from alteration in the pentose phosphate metabolic pathway, an alternative route of glucose oxidation that produces reducing equivalents. The condition affects many systems.
Identifier: PW:0001629
Synonyms: Eyaid syndrome pathway; TALDO deficiency pathway
Parent terms: is a inborn error of carbohydrate metabolism pathway
